L-proline biosynthesis in Pelistega indica

Class: Amino-acid biosynthesis. Proteins placed by automatic annotation (unreviewed entries).

Sub-pathway: L-glutamate 5-semialdehyde from L-glutamate
Step 1 of 2: glutamate 5-kinase (EC 2.7.2.11). Genes: proB (V757_05935, V8G7U2)
  L-glutamate + ATP = L-glutamyl 5-phosphate + ADP [RHEA:14877]
Step 2 of 2: glutamate-5-semialdehyde dehydrogenase (EC 1.2.1.41). Genes: proA (V757_06575, V8G6Q8)
  L-glutamate 5-semialdehyde + phosphate + NADP(+) = L-glutamyl 5-phosphate + NADPH + H(+) [RHEA:19541]

Sub-pathway: L-proline from L-glutamate 5-semialdehyde
Step 1 of 1: pyrroline-5-carboxylate reductase (EC 1.5.1.2). Genes: proC (V757_11375, V8FSZ4)
  L-proline + NADP(+) = (S)-1-pyrroline-5-carboxylate + NADPH + 2 H(+) [RHEA:14109]
  L-proline + NAD(+) = (S)-1-pyrroline-5-carboxylate + NADH + 2 H(+) [RHEA:14105]
